# Redox homeostasis > thiol-based redox regulation > thioredoxin activities > plastidial thioredoxin (WCRKC)

Organism: Quercus lobata
Source: MapMan bin assignment (PLAZA 5.0)

Genes assigned to this bin (3):
- QL07p024266
- QL05p048812
- QL08p054943

Identifier: 10.4.3.9
Parent bin: Redox homeostasis > thiol-based redox regulation > thioredoxin activities
